One subsystem of Gut microbiome atlas model msp_0253, a genome-scale metabolic model of unclassified Bilophila (metagenomic species pangenome msp_0253): 6 reactions.
The model file names no subsystems; reactions are grouped by the subsystem or pathway that their identifiers have in BiGG, VMH, KEGG or MetaCyc, so a group may be only a fragment of its pathway.

1. L-Leucine:2-oxoglutarate aminotransferase, EC 2.6.1.42, 2.6.1.6, 2.6.1.67
   2-Oxoglutarate + L-Leucine <-> L-Glutamate + 4MOP  (cytosol)

2. L-Valine:2-oxoglutarate aminotransferase, EC 2.6.1.42, 2.6.1.6
   2-Oxoglutarate + L-Valine <-> L-Glutamate + 3-Methyl-2-oxobutanoate  (cytosol)

3. L-Isoleucine:2-oxoglutarate aminotransferase, EC 2.6.1.42
   2-Oxoglutarate + L-Isoleucine <-> L-Glutamate + 3MOP  (cytosol)

4. Propanoyl-CoA:carbon-dioxide ligase (ADP-forming), EC 6.4.1.3
   ATP + Propionyl-CoA + H2CO3 -> ADP + Phosphate + H+ + D-methylmalonyl-CoA  (cytosol)

5. (S)-Methylmalonate semialdehyde:NAD+ oxidoreductase, EC 1.2.1.3
   H2O + NAD + 3-Oxo-2-methylpropanoate -> NADH + 2 H+ + Methylmalonate  (cytosol)

6. 3-Methylcrotonoyl-CoA:carbon-dioxide ligase (ADP-forming), EC 6.4.1.4
   ATP + H2CO3 + Dimethylacryloyl-CoA <-> ADP + Phosphate + H+ + 3-Methylglutaconyl-CoA  (cytosol)

Subsystem: Valine, leucine and isoleucine degradation